Ventricular Dysfunction
Mus musculus, Rat Genome Database disease ontology annotations

A condition in which HEART VENTRICLES exhibit impaired function.

Identifier: DOID:9007039
Synonyms: Ventricular Dysfunctions
Parent terms: is a congestive heart failure
Child terms with annotated genes: left ventricular failure (57); Ventricular Dysfunction, Right (8); Diastolic Dysfunction (4)
Evidence codes: ISO sequence orthology

Genes annotated directly (9):
- Adora1 (adenosine A1 receptor): ISO from CTD PMID:15641640
- Adora2a (adenosine A2a receptor): ISO from CTD PMID:15641640
- Adrb1 (adrenergic receptor, beta 1): ISO from CTD PMID:14502278
- Aldh2 (aldehyde dehydrogenase 2, mitochondrial): ISO from CTD PMID:23500772
- Dmd (dystrophin, muscular dystrophy): ISO from CTD PMID:21273767
- Gaa (glucosidase, alpha, acid): ISO from CTD PMID:11328962
- Igf2r (insulin-like growth factor 2 receptor): ISO from CTD PMID:30450786
- Postn (periostin, osteoblast specific factor): ISO PMID:15381649
- Tnf (tumor necrosis factor): ISO from CTD PMID:20626112

Further genes annotated to more specific terms (64):
- Slc9a3 (solute carrier family 9 (sodium/hydrogen exchanger), member 3)
- Ltbp2 (latent transforming growth factor beta binding protein 2)
- Nfe2l2 (nuclear factor, erythroid derived 2, like 2)
- Pln (phospholamban)
- Cs (citrate synthase)
- Esrra (estrogen related receptor, alpha)
- Dsp (desmoplakin)
- Tlr4 (toll-like receptor 4)
- Mylk (myosin, light polypeptide kinase)
- Nnmt (nicotinamide N-methyltransferase)
- Cast (calpastatin)
- Mir761 (microRNA 761)
- Ctnnb1 (catenin beta 1)
- Dkk3 (dickkopf WNT signaling pathway inhibitor 3)
- Atp2a2 (ATPase, Ca++ transporting, cardiac muscle, slow twitch 2)
- Tnnt2 (troponin T2, cardiac)
- Mir141 (microRNA 141)
- Plpp3 (phospholipid phosphatase 3)
- Sirt1 (sirtuin 1)
- Rac1 (Rac family small GTPase 1)
- Ryr2 (ryanodine receptor 2, cardiac)
- Ins2 (insulin II)
- Ins1 (insulin I)
- Agt (angiotensinogen)
- Fndc5 (fibronectin type III domain containing 5)
- Cst3 (cystatin C)
- Sod2 (superoxide dismutase 2, mitochondrial)
- Ephx2 (epoxide hydrolase 2, cytoplasmic)
- Csf3 (colony stimulating factor 3 (granulocyte))
- Mettl14 (methyltransferase 14, N6-adenosine-methyltransferase subunit)
- Ndufb5 (NADH:ubiquinone oxidoreductase subunit B5)
- Idh2 (isocitrate dehydrogenase 2 (NADP+), mitochondrial)
- Ckb (creatine kinase, brain)
- Prkaa2 (protein kinase, AMP-activated, alpha 2 catalytic subunit)
- Lepr (leptin receptor)
- Mff (mitochondrial fission factor)
- Cxcl1 (C-X-C motif chemokine ligand 1)
- Tnfrsf12a (tumor necrosis factor receptor superfamily, member 12a)
- Atp1a3 (ATPase, Na+/K+ transporting, alpha 3 polypeptide)
- Vdac1 (voltage-dependent anion channel 1)
- Ckm (creatine kinase, muscle)
- Akt1 (Akt serine/threonine kinase 1)
- Mir125b-2 (microRNA 125b-2)
- Nos3 (nitric oxide synthase 3, endothelial cell)
- Pik3ca (phosphatidylinositol-4,5-bisphosphate 3-kinase catalytic subunit alpha)
- Plat (plasminogen activator, tissue)
- Fas (Fas cell surface death receptor)
- Ampd1 (adenosine monophosphate deaminase 1)
- Itln1 (intelectin 1 (galactofuranose binding))
- Acacb (acetyl-Coenzyme A carboxylase beta)
- Nr3c2 (nuclear receptor subfamily 3, group C, member 2)
- Cxcl12 (C-X-C motif chemokine ligand 12)
- Adcy5 (adenylate cyclase 5)
- Atm (ataxia telangiectasia mutated)
- Ppargc1a (peroxisome proliferative activated receptor, gamma, coactivator 1 alpha)
- Adrb2 (adrenergic receptor, beta 2)
- Creb1 (cAMP responsive element binding protein 1)
- Sirt6 (sirtuin 6)
- Apoe (apolipoprotein E)
- Nppb (natriuretic peptide type B)
- Pnpla2 (patatin-like phospholipase domain containing 2)
- F2 (coagulation factor II)
- Myh6 (myosin, heavy polypeptide 6, cardiac muscle, alpha)
- Il6 (interleukin 6)
